Organism: Hansschlegelia zhihuaiae. Proteins placed by automatic annotation (unreviewed entries).

Sub-pathway: L-serine from 3-phospho-D-glycerate
Step 1 of 3: phosphoglycerate dehydrogenase (EC 1.1.1.95); 2-oxoglutarate reductase (EC 1.1.1.399). Genes: EK403_01075 (A0A4Q0MNK5)
  (2R)-3-phosphoglycerate + NAD(+) = 3-phosphooxypyruvate + NADH + H(+) [RHEA:12641]
  (R)-2-hydroxyglutarate + NAD(+) = 2-oxoglutarate + NADH + H(+) [RHEA:49612]
Step 2 of 3: phosphoserine transaminase (EC 2.6.1.52). Genes: EK403_01085 (A0A4Q0MP92)
  O-phospho-L-serine + 2-oxoglutarate = 3-phosphooxypyruvate + L-glutamate [RHEA:14329]
  4-(phosphooxy)-L-threonine + 2-oxoglutarate = (R)-3-hydroxy-2-oxo-4-phosphooxybutanoate + L-glutamate [RHEA:16573]
Step 3 of 3: phosphoserine phosphatase (EC 3.1.3.3). Genes: serB (EK403_05870, A0A4Q0MMP9)
  O-phospho-L-serine + H2O = L-serine + phosphate [RHEA:21208]
  O-phospho-D-serine + H2O = D-serine + phosphate [RHEA:24873]

Pathway: L-serine biosynthesis (amino-acid biosynthesis) in Hansschlegelia zhihuaiae.
